MapMan bin: Protein biosynthesis > mRNA quality control > NMD Nonsense-Mediated Decay > co-effector protein (UPF2)
Species: Capsicum annuum
Database: MapMan bin assignment (PLAZA 5.0)
Identifier: 17.3.2.4
Parent bin: Protein biosynthesis > mRNA quality control > NMD Nonsense-Mediated Decay

Genes assigned to this bin (1):
- CAN.G742.17
